EMBL GEMs Actinomyces suimastitidis DSM 15538: Central Metabolism
Organism: Actinomyces suimastitidis DSM 15538
3 reactions and 6 genes.
The model file names no subsystems; reactions are grouped by the subsystem or pathway that their identifiers have in BiGG, VMH, KEGG or MetaCyc, so a group may be only a fragment of its pathway.

1. Fumarate reductase / succinate dehydrogenase (irreversible) (periplasmic, membrane potential dissipating) (FRD2rpp)
   Menaquinone 8 [cytosol] + Succinate [cytosol] + 2 H+ [periplasm] → Fumarate [cytosol] + 2 H+ [cytosol] + Menaquinol 8 [cytosol]
   Genes: WP_026460499.1 and WP_026460500.1 and WP_026460501.1

2. Inositol 2-dehydrogenase (INS2D), EC 1.1.1.18
   Myo-Inositol + NAD+ → H+ + NADH + 2-Inosose  (cytosol)
   Genes: WP_026459660.1 or WP_051259282.1

3. Pyruvate,phosphate dikinase. (PPDK), EC 2.7.9.1
   ATP + Phosphate + Pyruvate → AMP + H+ + Phosphoenolpyruvate + Diphosphate  (cytosol)
   Genes: WP_026460643.1